D-Glutamine and D-glutamate metabolism in Berryella intestinalis
Subsystem of KBase model GCF_000814825.1, a genome-scale metabolic model of Berryella intestinalis. It holds 3 reactions and 3 genes.
The model file names no subsystems; reactions are grouped by the subsystem or pathway that their identifiers have in BiGG, VMH, KEGG or MetaCyc, so a group may be only a fragment of its pathway.

- ATP + L-Alanine + UDP-MurNAc -> ADP + Phosphate + H+ + UDP-N-acetylmuramoyl-L-alanine in the cytosol. UDP-N-acetylmuramate:L-alanine ligase (ADP-forming) (EC 6.3.2.8), encoded by JI75_RS06115.
- ATP + D-Glutamate + UDP-N-acetylmuramoyl-L-alanine -> ADP + Phosphate + H+ + UDP-N-acetylmuramoyl-L-alanyl-D-glutamate in the cytosol. UDP-N-acetylmuramoyl-L-alanine:D-glutamate ligase(ADP-forming) (EC 6.3.2.9), encoded by JI75_RS06130.
- L-Glutamate <-> D-Glutamate in the cytosol. glutamate racemase (EC 5.1.1.3), encoded by JI75_RS02560.

Genes: JI75_RS06115, JI75_RS06130, JI75_RS02560